One subsystem of Path2Models BMID000000141291, a genome-scale metabolic model of Canis familiaris: 31 reactions and 46 genes.
The model assigns no subsystems; reactions are grouped by the KEGG pathway of their KEGG reaction, so a group may be only a fragment of its pathway. Arrows are two-way because the pipeline did not curate directions.

- H2O + N-acyl-sphinganine ⇌ sphinganine + fatty acid anion in the intracellular. N-acylsphingosine amidohydrolase (EC 3.5.1.23), encoded by ACER3 or ASAH1 or ASAH2.
- H2O + N-acyl-4-hydroxysphinganine ⇌ fatty acid anion + 4-hydroxysphinganine in the intracellular. Phytoceramide amidohydrolase (EC 3.5.1.23), encoded by ASAH1 or ASAH2.
- N-acylsphingosine + H2O ⇌ sphingosine(1+) + fatty acid anion in the intracellular. N-Acylsphingosine amidohydrolase (EC 3.5.1.23), encoded by ACER2 or ASAH1 or ASAH2 or ACER1.
- H(+) + N-acylsphingosine + CoA ⇌ sphingosine(1+) + acyl-CoA in the intracellular. acyl-CoA:sphingosine N-acyltransferase (EC 2.3.1.24), encoded by CERS5 or CERS2 or CERS4 or CERS6 or CERS3 or CERS1.
- H(+) + CoA + N-acyl-sphinganine ⇌ sphinganine + acyl-CoA in the intracellular. acyl-CoA:sphingosine N-acyltransferase (EC 2.3.1.24), encoded by CERS5 or CERS2 or CERS4 or CERS6 or CERS3 or CERS1.
- CoA + N-acyl-4-hydroxysphinganine ⇌ acyl-CoA + 4-hydroxysphinganine in the intracellular. acyl-CoA: phytosphingosine N-acyltransferase (EC 2.3.1.24), encoded by ASAH1 or ASAH2.
- H2O + (2S,3R)-2-azaniumyl-3-hydroxyoctadecyl phosphate ⇌ sphinganine + phosphate in the intracellular. 3-sn-phosphatidate phosphohydrolase (EC 3.1.3.-, 3.1.3.4), encoded by SGPP1 or SGPP2 or PLPP2 or PLPP3 or PLPP1.
- H(+) + 3-dehydro-D-sphinganine + NADPH ⇌ sphinganine + NADP(+) in the intracellular. Sphinganine:NADP+ 3-oxidoreductase (EC 1.1.1.102), encoded by KDSR.
- H(+) + (2S,3R)-2-azaniumyl-3-hydroxyoctadecyl phosphate + ADP ⇌ ATP + sphinganine in the intracellular. ATP:sphinganine 1-phosphotransferase (EC 2.7.1.91), encoded by SPHK1 or SPHK2.
- H2O + sphingosine 1-phosphate ⇌ sphingosine(1+) + phosphate in the intracellular. 3-sn-phosphatidate phosphohydrolase (EC 3.1.3.-, 3.1.3.4), encoded by PLPP2 or PLPP3 or PLPP1.
- H(+) + sphingosine 1-phosphate + ADP ⇌ sphingosine(1+) + ATP in the intracellular. ATP:sphingosine 1-phosphotransferase (EC 2.7.1.91), encoded by SPHK1 or SPHK2.
- AH2 + dioxygen + N-acyl-sphinganine ⇌ N-acylsphingosine + 2 H2O + an oxidized electron acceptor in the intracellular. R06519 (EC 1.14.-.-), encoded by DEGS1 or DEGS2.
- H2O + N-acyl-sphingosylphosphocholine ⇌ H(+) + N-acylsphingosine + choline phosphate in the intracellular. Sphingomyelin cholinephosphohydrolase (EC 3.1.4.12, 3.1.4.3), encoded by LOC100855615 or SMPD1 or SMPD4 or SMPD3 or ENPP7 or SGMS1 or SGMS2.
- H(+) + ADP + ceramide phosphate ⇌ N-acylsphingosine + ATP in the intracellular. ATP:ceramide 1-phosphotransferase (EC 2.7.1.138), encoded by CERK.
- H2O + ceramide phosphate ⇌ N-acylsphingosine + phosphate in the intracellular. 3-sn-phosphatidate phosphohydrolase (EC 3.1.3.-, 3.1.3.4), encoded by PLPP2 or PLPP3 or PLPP1.
- H(+) + UDP + D-galactosyl-N-acylsphingosine ⇌ N-acylsphingosine + UDP-alpha-D-galactose in the intracellular. UDP-galactose:N-acylsphingosine D-galactosyltransferase (EC 2.4.1.47), encoded by UGT8 or GALC.
- H2O + beta-D-glucosyl-(1<->1)-ceramide ⇌ N-acylsphingosine + D-glucopyranose in the intracellular. D-Glucosyl-N-acylsphingosine glucohydrolase (EC 3.2.1.45, 3.2.1.62), encoded by GBA1 or UGCG.
- H(+) + UDP + beta-D-glucosyl-(1<->1)-ceramide ⇌ N-acylsphingosine + UDP-D-glucose(2-) in the intracellular. UDP-glucose:N-acylsphingosine D-glucosyltransferase (EC 2.4.1.80), encoded by UGCG or GBA1.
- H2O + D-galactosyl-N-acylsphingosine ⇌ N-acylsphingosine + D-galactopyranose in the intracellular. D-galactosyl-N-acylsphingosine galactohydrolase (EC 3.2.1.46, 3.2.1.62), encoded by GALC or UGT8.
- N-acylsphingosine + a 1,2-diacyl-sn-glycero-3-phosphocholine ⇌ N-acyl-sphingosylphosphocholine + 1,2-diacyl-sn-glycerol in the intracellular. ceramide:phosphatidylcholine cholinephosphotransferase (EC 2.7.8.27, 2.7.8.3), encoded by SGMS1 or SGMS2 or LOC100855615 or SMPD1 or SMPD4 or SMPD3 or ENPP7.
- H(+) + CMP + N-acyl-sphingosylphosphocholine ⇌ N-acylsphingosine + CDP-choline(1-) in the intracellular. CDP-choline:N-acylsphingosine cholinephosphotransferase (EC 2.7.8.3), encoded by LOC100855615 or SGMS1 or SGMS2 or SMPD1 or SMPD4 or SMPD3 or ENPP7.
- H2O + lactosyl-N-acylsphingosine ⇌ D-galactosyl-N-acylsphingosine + D-galactopyranose in the intracellular. Digalactosylceramide galactohydrolase (EC 3.2.1.22), encoded by GLA.
- galactosylceramide sulfate + adenosine 3',5'-bisphosphate ⇌ 3'-phosphoadenosine-5'-phosphosulfate + D-galactosyl-N-acylsphingosine in the intracellular. 3'-Phosphoadenylylsulfate:galactosylceramide 3'-sulfotransferase (EC 2.8.2.11), encoded by GAL3ST1.
- H2O + GM4 ⇌ H(+) + N-acetylneuraminate + D-galactosyl-N-acylsphingosine in the intracellular. Acylneuraminyl hydrolase (EC 3.2.1.18), encoded by NEU1 or NEU3 or NEU2 or NEU4.
- 2 H(+) + D-galactosyl-N-acylsphingosine + sulfate ⇌ galactosylceramide sulfate + H2O in the intracellular. Sulfatide sulfohydrolase (EC 3.1.6.1, 3.1.6.8), encoded by ARSA.
- lactosyl-N-acylsphingosine + 3'-phosphoadenosine-5'-phosphosulfate ⇌ adenosine 3',5'-bisphosphate + Digalactosylceramidesulfate in the intracellular. 3'-Phosphoadenylylsulfate:digalactosylceramide 3'-sulfotransferase (EC 2.8.2.11), encoded by GAL3ST1.
- H2O + lactosyl-N-acylsphingosine ⇌ beta-D-glucosyl-(1<->1)-ceramide + D-galactopyranose in the intracellular. R06099 (EC 3.2.1.23), encoded by GLB1 or B4GALT6.
- H(+) + UDP + lactosyl-N-acylsphingosine ⇌ beta-D-glucosyl-(1<->1)-ceramide + UDP-alpha-D-galactose in the intracellular. UDP-galactose:beta-D-glucosyl-(1<->1)-ceramide beta-1,4-galactosyltransferase (EC 2.4.1.274, 2.4.1.275), encoded by B4GALT6 or GLB1.
- H(+) + L-serine + palmitoyl-CoA ⇌ CoA + CO(2) + 3-dehydro-D-sphinganine in the intracellular. Palmitoyl-CoA:L-serine C-palmitoyltransferase (decarboxylating) (EC 2.3.1.50), encoded by SPTLC2 or SPTLC1 or SPTLC3.
- (2S,3R)-2-azaniumyl-3-hydroxyoctadecyl phosphate ⇌ phosphoethanolamine + hexadecanal in the intracellular. Sphinganine-1-phosphate pamlmitaldehyde-lyase (EC 4.1.2.27), encoded by SGPL1.
- trans-hexadec-2-enal + phosphoethanolamine ⇌ sphingosine 1-phosphate in the intracellular. sphingosine-1-phosphate palmitaldehyde-lyase (phosphoethanolamine-forming) (EC 4.1.2.-, 4.1.2.27), encoded by SGPL1.

Genes: ACER3, ASAH1, ASAH2, SGPP1, SGPP2, PLPP2, PLPP3, PLPP1, CERS5, CERS2, CERS4, CERS6, CERS3, CERS1, DEGS1, DEGS2, LOC100855615, SMPD1, SMPD4, SMPD3, ENPP7, SGMS1, SGMS2, CERK, SPTLC2, SPTLC1, SPTLC3, KDSR, GAL3ST1, GLA, NEU1, NEU3, NEU2, NEU4, UGT8, GALC, GLB1, B4GALT6, GBA1, UGCG, ACER2, ACER1, SPHK1, SPHK2, SGPL1, ARSA

Subsystem: Sphingolipid metabolism